L-isoleucine biosynthesis in Brevibacterium mcbrellneri ATCC 49030

Class: Amino-acid biosynthesis. Proteins placed by automatic annotation (unreviewed entries).

Sub-pathway: 2-oxobutanoate from L-threonine
Step 1 of 1: threonine ammonia-lyase (EC 4.3.1.19). Genes: ilvA (HMPREF0183_2278, D4YQR8)
  L-threonine = 2-oxobutanoate + NH4(+) [RHEA:22108]

Sub-pathway: L-isoleucine from 2-oxobutanoate
Step 1 of 4: acetolactate synthase (EC 2.2.1.6). Genes: ilvN (HMPREF0183_0120, D4YJL0), ilvB (HMPREF0183_0121, D4YJL1)
  2 pyruvate + H(+) = (2S)-2-acetolactate + CO2 [RHEA:25249]
Step 2 of 4: ketol-acid reductoisomerase (NADP(+)) (EC 1.1.1.86); ketol-acid reductoisomerase [NAD(P)(+)] (EC 1.1.1.383). Genes: ilvC (HMPREF0183_0119, D4YJK9)
  (2R)-2,3-dihydroxy-3-methylbutanoate + NADP(+) = (2S)-2-acetolactate + NADPH + H(+) [RHEA:22068]
  (2R,3R)-2,3-dihydroxy-3-methylpentanoate + NADP(+) = (S)-2-ethyl-2-hydroxy-3-oxobutanoate + NADPH + H(+) [RHEA:13493]
Step 3 of 4: dihydroxy-acid dehydratase (EC 4.2.1.9). Genes: ilvD (HMPREF0183_0129, D4YJL9)
  (2R)-2,3-dihydroxy-3-methylbutanoate = 3-methyl-2-oxobutanoate + H2O [RHEA:24809]
  (2R,3R)-2,3-dihydroxy-3-methylpentanoate = (S)-3-methyl-2-oxopentanoate + H2O [RHEA:27694]
Step 4 of 4: branched-chain-amino-acid transaminase (EC 2.6.1.42). Genes: ilvE (HMPREF0183_0097, D4YJI7)
  L-valine + 2-oxoglutarate = 3-methyl-2-oxobutanoate + L-glutamate [RHEA:24813]
  L-isoleucine + 2-oxoglutarate = (S)-3-methyl-2-oxopentanoate + L-glutamate [RHEA:24801]
  L-leucine + 2-oxoglutarate = 4-methyl-2-oxopentanoate + L-glutamate [RHEA:18321]
